Thiamine diphosphate biosynthesis in Sulfodiicoccus acidiphilus

Class: Cofactor biosynthesis. Proteins placed by automatic annotation (unreviewed entries).

Sub-pathway: thiamine diphosphate from thiamine phosphate
Step 1 of 1: thiamine-phosphate kinase (EC 2.7.4.16). Genes: thiL (HS1genome_0018, A0A348B0C7)
  thiamine phosphate + ATP = thiamine diphosphate + ADP [RHEA:15913]
